# Lipid metabolism > glycerolipid biosynthesis > diacylglycerol > phosphatidate phosphatase (LPP-epsilon)

Organism: Durio zibethinus
Source: MapMan bin assignment (PLAZA 5.0)

Genes assigned to this bin (1):
- Duzib264G0171

Identifier: 5.2.2.4
Parent bin: Lipid metabolism > glycerolipid biosynthesis > diacylglycerol
